A KEGG organism pathway
Organism: Corynebacterium aurimucosum (Prokaryotes > Bacteria > Actinomycetota > Corynebacterium)
Projected from a reference pathway through KEGG orthologs, so not all of it need apply to this organism.

Genes:
* dnaQ1 (cauri_0180): DNA polymerase III, epsilon subunit [K02342; EC 2.7.7.7]
* dnaQ2 (cauri_1105): DNA polymerase III, epsilon subunit [K02342; EC 2.7.7.7]
* dnaQ3 (cauri_1138): DNA polymerase III, epsilon subunit [K02342; EC 2.7.7.7]
* cauri_1631: hypothetical protein [K02342; EC 2.7.7.7]
* dnaE1 (cauri_1644): DNA polymerase III, alpha subunit [K02337; EC 2.7.7.7]
* dnaX (cauri_0174): DNA polymerase III, gamma and tau subunit [K02343; EC 2.7.7.7]
* holB (cauri_0233): DNA polymerase III, delta' subunit [K02341; EC 2.7.7.7]
* holA (cauri_1849): DNA polymerase III, delta subunit [K02340; EC 2.7.7.7]
* dnaN (cauri_0002): DNA polymerase III, beta subunit [K02338; EC 2.7.7.7]
* dnaB (cauri_2437): Replicative DNA helicase [K02314; EC 5.6.2.3]
* dnaG (cauri_1791): DNA primase [K02316; EC 2.7.7.101]
* ssb4 (cauri_1951): Single-stranded DNA-binding protein [K03111]
* ssb2 (cauri_2008): Single-stranded DNA-binding protein [K03111]
* ssb3 (cauri_2052): Single-stranded DNA-binding protein [K03111]
* ssb1 (cauri_2439): Single-stranded DNA-binding protein [K03111]
* rnhA (cauri_1744): Ribonuclease HI [K22316; EC 3.1.26.4, 3.1.3.73]
* rnhB (cauri_1569): Ribonuclease HII [K03470; EC 3.1.26.4]
* polA (cauri_1376): DNA polymerase I [K02335; EC 2.7.7.7]
* lig (cauri_1106): DNA ligase [K01972; EC 6.5.1.2]

Name of this pathway: DNA replication - Corynebacterium aurimucosum
KEGG pathway car03030
Class: Genetic Information Processing > Replication and repair

A complex network of interacting proteins and enzymes is required for DNA replication. Generally, DNA replication follows a multistep enzymatic pathway. At the DNA replication fork, a DNA helicase (DnaB or MCM complex) precedes the DNA synthetic machinery and unwinds the duplex parental DNA in cooperation with the SSB or RPA. On the leading strand, replication occurs continuously in a 5 to 3 direction, whereas on the lagging strand, DNA replication occurs discontinuously by synthesis and joining of short Okazaki fragments. In prokaryotes, the leading strand replication apparatus consists of a DNA polymerase (pol III core), a sliding clamp (beta), and a clamp loader (gamma delta complex). The DNA primase (DnaG) is needed to form RNA primers. Normally, during replication of the lagging-strand DNA template, an RNA primer is removed either by an RNase H or by the 5 to 3 exonuclease activity of DNA pol I, and the DNA ligase joins the Okazaki fragments. In eukaryotes, three DNA polymerases (alpha, delta, and epsilon) have been identified. DNA primase forms a permanent complex with DNA polymerase alpha. PCNA and RFC function as a clamp and a clamp loader. FEN 1 and RNase H1 remove the RNA from the Okazaki fragments and DNA ligase I joins the DNA.
